Molybdopterin biosynthesis in Haloferax gibbonsii ATCC 33959

Class: Cofactor biosynthesis. Proteins placed by automatic annotation (unreviewed entries).

Member: cyclic pyranopterin monophosphate synthase (EC 4.6.1.17). Genes: moaC (C454_15986, M0GY16)
  (8S)-3',8-cyclo-7,8-dihydroguanosine 5'-triphosphate = cyclic pyranopterin phosphate + diphosphate [RHEA:49580]
Other members. Genes: C454_11011 (M0H6R4), C454_11006 (M0H6U6)
